Pathway: mRNA surveillance pathway - Cryptococcus deneoformans JEC21
KEGG pathway cne03015
Organism: Cryptococcus deneoformans JEC21 (Eukaryotes > Fungi > Basidiomycetes > Tremellomycetes)
The steps and any description are KEGG's general ones. This genome's genes are matched to them by orthology.
Class: Genetic Information Processing > Translation

The mRNA surveillance pathway is a quality control mechanism that detects and degrades abnormal mRNAs. These pathways include nonsense-mediated mRNA decay (NMD), nonstop mRNA decay (NSD), and no-go decay (NGD). NMD is a mechanism that eliminates mRNAs containing premature translation-termination codons (PTCs). In vertebrates, PTCs trigger efficient NMD when located upstream of an exon junction complex (EJC). Upf3, together with Upf1 and Upf2, may signal the presence of the PTC to the 5'end of the transcript, resulting in decapping and rapid exonucleolytic digestion of the mRNA. In the NSD pathway, which targets mRNAs lacking termination codons, the ribosome is believed to translate through the 3' untranslated region and stall at the end of the poly(A) tail. NSD involves an eRF3-like protein, Ski7p, which is hypothesized to bind the empty A site of the ribosome and recruit the exosome to degrade the mRNA from the 3' end. NGD targets mRNAs with stalls in translation elongation for endonucleolytic cleavage in a process involving the Dom34 and Hbs1 proteins.

Interactions and regulation (reference wiring, genes placed by orthology)
CNB00500 [NCBP1] binds CNL04290 [NCBP2] and CNC02960 [UPF1].
CNE04260 [CLP1] binds CNA01730 [PCF11].
The complex of CNE00360 [FIP1L1] + CNH02710 [CPSF3] + CND02250 [CPSF2] + CNF00780 [CPSF1] + CNB01070 [CPSF4]/CNC06560 [CPSF4] binds the complex of CNC01430 [PFS2] + CNC00180 [WDR82] + CND03400 [MPE1] + CNB02030 [PPP1C]/CNB01720 [PPP1C] + CND01850 [SSU72].
CNI03520 [NXF] binds CNC00650 [NXT1_2].
CNF01910 [SYMPK] binds the complex of CNI00130 [CSTF2] + CNB02560 [CSTF3].
CNN01940 [MSI] binds CNI01160 [PABPC].
CNC05580 [ETF1] binds the complex of CNC02960 [UPF1] + CNF01510 [UPF2] + CNG03015 [UPF3].
The complex of CNC02960 [UPF1] + CNF01510 [UPF2] + CNG03015 [UPF3] binds CNF01540 [ERF3].
CNF01540 [ERF3] binds CNI01160 [PABPC].
CNE03610 [PPP2C] group (CNE03610 [PPP2C], CNM02110 [PPP2R1], CNF03200 [PPP2R2], CNH02750 [PPP2R5]) binds CNA03070 [SMG6].
CNA03070 [SMG6] binds CNC02960 [UPF1].
CNB04740 [HBS1] binds CNA00930 [PELO].

Genes
CNB00500: hypothetical protein [K12882]
CNL04290: 20 kda nuclear cap binding protein (ncbp), putative [K12883]
CNG03015: hypothetical protein [K14328]
CNC05100: RNA binding protein, putative [K12876]
CND01220: conserved hypothetical protein [K12877]
CNC06360: conserved hypothetical protein [K13025; EC 5.6.2.7]
CNJ01110: expressed protein [K14324]
CNC06030: RNA binding protein, putative [K14325]
CNG03240: conserved hypothetical protein [K12881]
CNG03830: hypothetical protein [K12881]
CNI01880: ATP-dependent RNA helicase, putative [K18655; EC 5.6.2.7]
CNJ01760: poly(A)+ mRNA-nucleus export-related protein, putative [K18723]
CNI03520: conserved hypothetical protein [K14284]
CNC00650: expressed protein [K14285]
CNA07200: ATP dependent RNA helicase, putative [K12812; EC 5.6.2.7]
CNA05620: expressed protein [K14294]
CNB00060: conserved hypothetical protein [K13171]
CNC01440: mRNA (guanine-N7-)-methyltransferase, putative [K00565; EC 2.1.1.56]
CNB04570: poly(A) binding protein, putative [K14396]
CNG01010: hypothetical protein [K14397]
CNA05330: polynucleotide adenylyltransferase, putative [K14376; EC 2.7.7.19]
CNE04260: conserved hypothetical protein [K14399; EC 2.7.1.78]
CNA01730: cleavage/polyadenylation specificity factor, putative [K14400]
CNF00780: cleavage and polyadenylation specific protein, putative [K14401]
CND02250: cleavage and polyadenylation specificity factor subunit, putative [K14402]
CNH02710: hypothetical protein [K14403; EC 3.1.27.-]
CNB01070: no arches protein, putative [K14404]
CNC06560: conserved hypothetical protein [K14404]
CNE00360: hypothetical protein [K14405]
CND03400: mRNA polyadenylation-related protein, putative [K15541]
CNC01430: conserved hypothetical protein [K15542]
CNC00180: histone lysine N-methyltransferase, putative [K14962]
CNB02030: protein phosphatase type 1, putative [K06269; EC 3.1.3.16]
CNB01720: protein serine/threonine phosphatase, putative [K06269; EC 3.1.3.16]
CND01850: phosphoprotein phosphatase, putative [K15544; EC 3.1.3.16]
CNI00130: polyadenylation factor 64 kDa subunit, putative [K14407]
CNB02560: cleavage stimulation factor, 77kDa subunit, putative [K14408]
CNF01910: cleavage/polyadenylation specificity factor, putative [K06100]
CNN01940: conserved hypothetical protein [K14411]
CNI01160: polyadenylate-binding protein, putative [K13126]
CNC05580: translation release factor, putative [K03265]
CNF01540: translation release factor, putative [K03267]
CNC02960: ATP dependent helicase, putative [K14326; EC 5.6.2.5, 5.6.2.3]
CNF01510: conserved hypothetical protein [K14327]
CNA03070: hypothetical protein [K11124; EC 3.1.-.-]
CNE03610: protein phosphatase type 2A, putative [K04382; EC 3.1.3.16]
CNM02110: hypothetical protein [K03456]
CNF03200: protein phosphatase 2A regulatory B subunit, putative [K04354]
CNH02750: protein phosphatase PP2A0 B subunit gamma isoform, putative [K11584]
CNB04740: conserved hypothetical protein [K14416]
CNA00930: pelota, putative [K06965]
